PpGpp biosynthesis in [Clostridium] fimetarium

Class: Purine metabolism. Proteins placed by automatic annotation (unreviewed entries).

Sub-pathway: ppGpp from GTP
Step 1 of 2: GTP diphosphokinase (EC 2.7.6.5). Genes: SAMN05421659_107159 (A0A1I0QBT3)
  GTP + ATP = guanosine 3'-diphosphate 5'-triphosphate + AMP [RHEA:22088]

Not placed at a step:
Other members. Genes: SAMN05421659_10895 (A0A1I0QK17), SAMN05421659_111106 (A0A1I0R2Y9), SAMN05421659_11618 (A0A1I0RHU7), SAMN05421659_13014 (A0A1I0RXE8)
